Pyridoxal 5'-phosphate biosynthesis in Corynebacterium lipophiloflavum DSM 44291

Class: Cofactor biosynthesis. Proteins placed by automatic annotation (unreviewed entries).

Member: pyridoxal 5'-phosphate synthase (glutamine hydrolyzing) (EC 4.3.3.6). Genes: pdxS (HMPREF0298_1598, C0XT28)
  aldehydo-D-ribose 5-phosphate + D-glyceraldehyde 3-phosphate + L-glutamine = pyridoxal 5'-phosphate + L-glutamate + phosphate + 3 H2O + H(+) [RHEA:31507]
Member: pyridoxal 5'-phosphate synthase (glutamine hydrolyzing) (EC 4.3.3.6); glutaminase (EC 3.5.1.2). Genes: pdxT (HMPREF0298_1599, C0XT29)
  aldehydo-D-ribose 5-phosphate + D-glyceraldehyde 3-phosphate + L-glutamine = pyridoxal 5'-phosphate + L-glutamate + phosphate + 3 H2O + H(+) [RHEA:31507]
  L-glutamine + H2O = L-glutamate + NH4(+) [RHEA:15889]
